Cellular respiration > oxidative phosphorylation > cytochrome c > CCM cytochrome c maturation system (system I) > CcmABC complex
Trochodendron aralioides, MapMan bin assignment (PLAZA 5.0)

Identifier: 2.4.4.2.1
Parent bin: Cellular respiration > oxidative phosphorylation > cytochrome c > CCM cytochrome c maturation system (system I)
Child terms with annotated genes: Cellular respiration > oxidative phosphorylation > cytochrome c > CCM cytochrome c maturation system (system I) > CcmABC complex > ATP-binding component CcmA (1); Cellular respiration > oxidative phosphorylation > cytochrome c > CCM cytochrome c maturation system (system I) > CcmABC complex > integral membrane component CcmB (1); Cellular respiration > oxidative phosphorylation > cytochrome c > CCM cytochrome c maturation system (system I) > CcmABC complex > component CcmC (1)

Cellular respiration > oxidative phosphorylation > cytochrome c > CCM cytochrome c maturation system (system I) > CcmABC complex > ATP-binding component CcmA (1):
TAR383G0409

Cellular respiration > oxidative phosphorylation > cytochrome c > CCM cytochrome c maturation system (system I) > CcmABC complex > integral membrane component CcmB (1):
TAR371G0473

Cellular respiration > oxidative phosphorylation > cytochrome c > CCM cytochrome c maturation system (system I) > CcmABC complex > component CcmC (1):
- TAR625G1253
